Organism: Mesohalobacter halotolerans. Proteins placed by automatic annotation (unreviewed entries).

Sub-pathway: IMP from hypoxanthine
Step 1 of 1: hypoxanthine phosphoribosyltransferase (EC 2.4.2.8). Genes: hpt (FCN74_04045, A0A4U5TWH9)
  IMP + diphosphate = hypoxanthine + 5-phospho-alpha-D-ribose 1-diphosphate [RHEA:17973]
  GMP + diphosphate = guanine + 5-phospho-alpha-D-ribose 1-diphosphate [RHEA:25424]

Pathway: IMP biosynthesis via salvage pathway (purine metabolism) in Mesohalobacter halotolerans.
